EMBL GEMs Rhizobium larrymoorei ATCC 51759: Transport, Outer Membrane
Organism: Rhizobium larrymoorei ATCC 51759
23 reactions and 3 genes.
The model file names no subsystems; reactions are grouped by the subsystem or pathway that their identifiers have in BiGG, VMH, KEGG or MetaCyc, so a group may be only a fragment of its pathway.

reaction | equation | compartment | EC | gene rule | PMID
1,4-alpha-D-glucan transport via diffusion (extracellular to periplasm) irreversible | 1,4-alpha-D-glucan [extracellular space] => 1,4-alpha-D-glucan [periplasm] | several | 2.4.1.161 | - | -
Ketogluconate transport via diffusion  extracellular to periplasm | 2-Dehydro-D-gluconate [extracellular space] <=> 2-Dehydro-D-gluconate [periplasm] | several | - | - | -
DHCINM transport via diffusion  extracellular to periplasm | 3,4-Dihydroxy-trans-cinnamate [extracellular space] <=> 3,4-Dihydroxy-trans-cinnamate [periplasm] | several | - | - | -
3-methylbutanoic acid transport via diffusion (extracellular to periplasm) | 3-Methylbutanoic acid [extracellular space] <=> 3-Methylbutanoic acid [periplasm] | several | - | WP_027673598.1 or WP_027675582.1 | -
3OXOADPt LPAREN ex RPAREN | 3-Oxoadipate [extracellular space] <=> 3-Oxoadipate [periplasm] | several | - | - | -
4-Hydroxybenzoate transport (extracellular) | 4-Hydroxybenzoate [extracellular space] <=> 4-Hydroxybenzoate [periplasm] | several | - | WP_027673598.1 or WP_027675582.1 | -
Arsenate transporter (extracellular to periplasm) | Arsenate [extracellular space] <=> Arsenate [periplasm] | several | - | WP_027673598.1 or WP_027675582.1 | -
Butanol transport via diffusion (extracellular to periplasm) | Butanol [extracellular space] <=> Butanol [periplasm] | several | - | WP_027673598.1 or WP_027675582.1 | -
Benzaldehyde transport via diffusion (Extra-organism to periplasm) | Benzaldehyde [periplasm] <=> Benzaldehyde [extracellular space] | several | - | WP_027673598.1 or WP_027675582.1 | -
Benzoate transport via diffusion (extracellular to periplasm) | Benzoate [extracellular space] <=> Benzoate [periplasm] | several | - | WP_027673598.1 or WP_027675582.1 | -
Catechol transport via diffusion  extracellular to periplasm | Catechol [extracellular space] <=> Catechol [periplasm] | several | - | - | -
Conyferyl alcohol transport via diffusion  extracellular to periplasm | Coniferol [extracellular space] <=> Coniferol [periplasm] | several | - | - | -
Cromate transport via diffusion (extracellular to periplasm) | Chromate [extracellular space] <=> Chromate [periplasm] | several | - | WP_027673598.1 or WP_027675582.1 | -
Fe-enterobactin transport via ton system (extracellular) | Fe-enterobactin [extracellular space] + H+ [periplasm] => H+ [cytosol] + Fe-enterobactin [periplasm] | several | - | - | -
Guanine transport via diffusion (extracellular to periplasm) | Guanine [extracellular space] <=> Guanine [periplasm] | several | - | WP_027673598.1 or WP_027675582.1 | -
4-hydroxyphenylacetate transport via diffusion (extracellular to periplasm) | 4-Hydroxyphenylacetate [extracellular space] <=> 4-Hydroxyphenylacetate [periplasm] | several | - | WP_027675231.1 | -
KDO(2)-lipid IV A transport via vector (periplasm to extracellular) | KDO(2)-lipid IV(A) [periplasm] => KDO(2)-lipid IV(A) [extracellular space] | several | - | - | -
Oxalate:Formate antiporter (extracellular to periplasm) | Oxalate [extracellular space] <=> Oxalate [periplasm] | several | - | WP_027673598.1 or WP_027675582.1 | -
Propanol transport via diffusion (extracellular to periplasm) | 1-Propanol [extracellular space] <=> 1-Propanol [periplasm] | several | - | WP_027673598.1 or WP_027675582.1 | -
Salmochelin S4 Fe III transport via ton system extracellular | H+ [periplasm] + Salmochelin-S4-Fe-III [extracellular space] => H+ [cytosol] + Salmochelin-S4-Fe-III [periplasm] | several | - | - | -
T4HCINNM transport via diffusion  extracellular to periplasm | Trans 4 Hydroxycinnamate [extracellular space] <=> Trans 4 Hydroxycinnamate [periplasm] | several | - | - | -
Toluene  outer membrane porin transport | Toluene [extracellular space] <=> Toluene [periplasm] | several | - | WP_027673598.1 or WP_027675582.1 | -
Vanillate transport via diffusion  extracellular to periplasm | Vanillate [extracellular space] <=> Vanillate [periplasm] | several | - | - | -